Chlorophyll biosynthesis in Moorena bouillonii PNG

Class: Porphyrin-containing compound metabolism. Proteins placed by automatic annotation (unreviewed entries).

Member: magnesium chelatase (EC 6.6.1.1). Genes: BJP37_10345 (A0A1U7N0B7), BJP37_23975 (A0A1U7N6Q3)
  protoporphyrin IX + Mg(2+) + ATP + H2O = Mg-protoporphyrin IX + ADP + phosphate + 3 H(+) [RHEA:13961]
Other members. Genes: BJP37_24680 (A0A1U7N743)
